One subsystem of EMBL GEMs Enterococcus devriesei DSM 22802, a genome-scale metabolic model of Enterococcus devriesei DSM 22802: 4 reactions and 3 genes.
The model file names no subsystems; reactions are grouped by the subsystem or pathway that their identifiers have in BiGG, VMH, KEGG or MetaCyc, so a group may be only a fragment of its pathway.

1. Quinon:iron(III) oxidoreductase
   2 Fe3+ [extracellular space] + Ubiquinol [cytosol] → 2 Fe2+ [extracellular space] + 2 H+ [extracellular space] + Ubiquinone [cytosol]

2. NADH dehydrogenase
   3 H+ [cytosol] + Nicotinamide adenine dinucleotide - reduced [cytosol] + Ubiquinone [cytosol] → Nicotinamide adenine dinucleotide [cytosol] + 2 H+ [extracellular space] + Ubiquinol [cytosol]
   Genes: ACWOEV_RS07340 or ACWOEV_RS07350 or WP_071861455.1

3. Ferredoxin NADH linked hydrogenase
   3 H+ + Nicotinamide adenine dinucleotide - reduced + Ferredoxin (reduced form 4:2) → 2 H2 + Nicotinamide adenine dinucleotide + Ferredoxin (oxidized form 4:2)  (cytosol)
   Genes: ACWOEV_RS07340 and ACWOEV_RS07350 and WP_071861455.1

4. Ferredoxin NADPH linked hydrogenase
   2 H2 + Nicotinamide adenine dinucleotide phosphate + Ferredoxin (oxidized form 4:2) ⇌ 3 H+ + Nicotinamide adenine dinucleotide phosphate - reduced + Ferredoxin (reduced form 4:2)  (cytosol)
   Genes: ACWOEV_RS07340 and ACWOEV_RS07350 and WP_071861455.1

Subsystem: Energy Metabolism